Glycerol degradation via glycerol kinase pathway in Mesoplasma chauliocola

Class: Polyol metabolism. Proteins placed by automatic annotation (unreviewed entries).

Sub-pathway: sn-glycerol 3-phosphate from glycerol
Step 1 of 1: glycerol kinase (EC 2.7.1.30). Genes: glpK (CK556_03470, A0A249SNZ4)
  glycerol + ATP = sn-glycerol 3-phosphate + ADP + H(+) [RHEA:21644]
